Organism: Yoonia rosea. Proteins placed by automatic annotation (unreviewed entries).

Sub-pathway: CoA from (R)-pantothenate
Step 1 of 5: pantothenate kinase (EC 2.7.1.33). Genes: coaX (SAMN05421665_1139, A0A1R3WR10)
  (R)-pantothenate + ATP = (R)-4'-phosphopantothenate + ADP + H(+) [RHEA:16373]
Step 3 of 5: phosphopantothenoylcysteine decarboxylase (EC 4.1.1.36); phosphopantothenate--cysteine ligase (CTP) (EC 6.3.2.5). Genes: coaBC (SAMN05421665_2003, A0A1R3X384)
  N-[(R)-4-phosphopantothenoyl]-L-cysteine + H(+) = (R)-4'-phosphopantetheine + CO2 [RHEA:16793]
  (R)-4'-phosphopantothenate + L-cysteine + CTP = N-[(R)-4-phosphopantothenoyl]-L-cysteine + CMP + diphosphate + H(+) [RHEA:19397]
Step 4 of 5: pantetheine-phosphate adenylyltransferase (EC 2.7.7.3). Genes: coaD (SAMN05421665_0453, A0A1R3WGA1)
  (R)-4'-phosphopantetheine + ATP + H(+) = 3'-dephospho-CoA + diphosphate [RHEA:19801]
Step 5 of 5: dephospho-CoA kinase (EC 2.7.1.24). Genes: coaE (SAMN05421665_2616, A0A1R3XA44)
  3'-dephospho-CoA + ATP = ADP + CoA + H(+) [RHEA:18245]

Pathway: coenzyme A biosynthesis (cofactor biosynthesis) in Yoonia rosea.
